Organism: Legionella wadsworthii. Proteins placed by automatic annotation (unreviewed entries).

Sub-pathway: CTP from cytidine
Step 1 of 3: uridine/cytidine kinase (EC 2.7.1.48). Genes: udk_2 (NCTC11532_01075, A0A378LSR5)
  cytidine + ATP = CMP + ADP + H(+) [RHEA:24674]
  uridine + ATP = UMP + ADP + H(+) [RHEA:16825]

Pathway: CTP biosynthesis via salvage pathway (pyrimidine metabolism) in Legionella wadsworthii.
